Aminoacyl-tRNA synthetases in Candidatus Moranella endobia PCVAL

Genome GCF_000364725.1 (Gammaproteobacteria); 18 of 26 orthologous groups present.

- AlaS, Alanyl-tRNA synthetase (COG0013; EC 6.1.1.7): MPC_RS00015 (WP_015580448.1, 875 aa)
- AsnS, Aspartyl/asparaginyl-tRNA synthetase (COG0017; EC 6.1.1.22): MPC_RS00025 (WP_013975579.1, 468 aa)
- ArgS, Arginyl-tRNA synthetase (COG0018; EC 6.1.1.19): MPC_RS00615 (WP_013975678.1, 576 aa)
- AspS, Aspartyl-tRNA synthetase (COG0173; EC 6.1.1.12): MPC_RS02130 (WP_013975535.1, 586 aa)
- CysS, Cysteinyl-tRNA synthetase (COG0215; EC 6.1.1.16): MPC_RS01645 (WP_013975447.1, 466 aa)
- GlyS, Glycyl-tRNA synthetase beta subunit (COG0751; EC 6.1.1.14): MPC_RS00195 (WP_013975607.1, 689 aa)
- HisS, Histidyl-tRNA synthetase (COG0124; EC 6.1.1.21): MPC_RS00065 (WP_015580451.1, 426 aa)
- IleS, Isoleucyl-tRNA synthetase (COG0060; EC 6.1.1.5): MPC_RS01910 (WP_013975494.1, 938 aa)
- LeuS, Leucyl-tRNA synthetase (COG0495; EC 6.1.1.4): MPC_RS02175 (WP_015580558.1, 861 aa)
- LysU, Lysyl-tRNA synthetase (class II) (COG1190; EC 6.1.1.6): MPC_RS00960 (WP_015580504.1, 506 aa)
- PheS, Phenylalanyl-tRNA synthetase alpha subunit (COG0016; EC 6.1.1.20): MPC_RS00345 (WP_013975636.1, 327 aa)
- PheT, Phenylalanyl-tRNA synthetase beta subunit (COG0072; EC 6.1.1.20): MPC_RS00340 (WP_013975635.1, 797 aa)
- ProS, Prolyl-tRNA synthetase (COG0442; EC 6.1.1.15): MPC_RS00595 (WP_015580476.1, 574 aa)
- SerS, Seryl-tRNA synthetase (COG0172; EC 6.1.1.11): MPC_RS01885 (WP_013975489.1, 430 aa)
- TrpS, Tryptophanyl-tRNA synthetase (COG0180; EC 6.1.1.2): MPC_RS01745 (WP_013975463.1, 334 aa)
- TyrS, Tyrosyl-tRNA synthetase (COG0162; EC 6.1.1.1): MPC_RS01305 (WP_013975800.1, 422 aa)
- ThrS, Threonyl-tRNA synthetase (COG0441; EC 6.1.1.3): MPC_RS00365 (WP_013975640.1, 643 aa)
- ValS, Valyl-tRNA synthetase (COG0525; EC 6.1.1.9): MPC_RS01410 (WP_013975814.1, 954 aa)
Not found in this genome: GatA (COG0154), GatB (COG0064), GatC (COG0721), GlyQ (COG0752), GRS1 (COG0423), LysS (COG1384), MetG (COG0143), SepRS (COG2024)
